# Vitamin B6 metabolism - Gemmata obscuriglobus
KEGG pathway gog00750
Organism: Gemmata obscuriglobus (Prokaryotes > Bacteria > Planctomycetota > Gemmata)
Derived from the reference map by orthology, which does not show that the pathway is active here.
Class: Metabolism > Metabolism of cofactors and vitamins

[Pyridoxal phosphate biosynthesis, erythrose-4P => pyridoxal-P (module M00124, partly present)]
1) D-Erythrose 4-phosphate <=> 4-Phospho-D-erythronate. Reaction R01825. No gene is listed for this step.
2) 4-Phospho-D-erythronate <=> 2-Oxo-3-hydroxy-4-phosphobutanoate. Reaction R04210. No gene is listed for this step.
3) 2-Oxo-3-hydroxy-4-phosphobutanoate <=> O-Phospho-4-hydroxy-L-threonine. Reaction R05085. No gene is listed for this step.
4) O-Phospho-4-hydroxy-L-threonine => 2-Amino-3-oxo-4-phosphonooxybutyrate. O-Phospho-4-hydroxy-L-threonine + NAD+ <=> 2-Amino-3-oxo-4-phosphonooxybutyrate + NADH + H+ (R05681, EC 1.1.1.262). Catalysed by 4-hydroxythreonine-4-phosphate dehydrogenase: pdxA (C1280_21355).
5) 2-Amino-3-oxo-4-phosphonooxybutyrate => 3-Amino-2-oxopropyl phosphate. 2-Amino-3-oxo-4-phosphonooxybutyrate <=> 3-Amino-2-oxopropyl phosphate + CO2 (R07406, EC 1.1.1.262). Catalysed by 4-hydroxythreonine-4-phosphate dehydrogenase: pdxA.
6) 3-Amino-2-oxopropyl phosphate => Pyridoxine phosphate. 3-Amino-2-oxopropyl phosphate + 1-Deoxy-D-xylulose 5-phosphate <=> Pyridoxine phosphate + Orthophosphate + 2 H2O (R05838, EC 2.6.99.2). Catalysed by pyridoxine 5-phosphate synthase: C1280_30665.
7) Pyridoxine phosphate => Pyridoxal phosphate. Pyridoxine phosphate + Oxygen <=> Hydrogen peroxide + Pyridoxal phosphate (R00278, EC 1.4.3.5). Catalysed by pyridoxamine 5'-phosphate oxidase: pdxH (C1280_15960).

[Further reactions]
  O-Phospho-4-hydroxy-L-threonine => 4-Hydroxy-L-threonine. O-Phospho-4-hydroxy-L-threonine + H2O <=> 4-Hydroxy-L-threonine + Orthophosphate (R05086, EC 4.2.3.1). Catalysed by threonine synthase: C1280_04225, C1280_06045, thrC (C1280_10990).
  Pyridoxine <=> Pyridoxal. Pyridoxine + Oxygen <=> Pyridoxal + Hydrogen peroxide (R01711, EC 1.4.3.5). Catalysed by pyridoxamine 5'-phosphate oxidase: pdxH.
  Pyridoxamine phosphate => Pyridoxal phosphate. Pyridoxamine phosphate + H2O + Oxygen <=> Pyridoxal phosphate + Ammonia + Hydrogen peroxide (R00277, EC 1.4.3.5). Catalysed by pyridoxamine 5'-phosphate oxidase: pdxH.
  Pyridoxamine <=> Pyridoxal. Pyridoxamine + H2O + Oxygen <=> Pyridoxal + Ammonia + Hydrogen peroxide (R01710, EC 1.4.3.5). Catalysed by pyridoxamine 5'-phosphate oxidase: pdxH.
